AGORA2 Prevotella enoeca JCM 12259: Reactions with no subsystem
Organism: Prevotella enoeca JCM 12259
1 reaction.

reaction | equation | compartment | EC | gene rule | PMID
biomass315 | 0.0030965 10-Formyltetrahydrofolate + 0.0030965 2-Demethylmenaquinone 8 + 0.0030965 5-Methyltetrahydrofolate + 0.0030965 acyl carrier protein + 0.025011 Peptidoglycan polymer (n subunits) + 0.0030965 Adenosylcobalamin + 0.42793 L-alanine + 0.0030965 S-Adenosyl-L-methionine + 0.2467 L-arginine + 0.20083 L-asparagine + 0.20083 L-aspartate + 40.1102 ATP + 0.0030965 calcium(2+) + 0.0030965 Chloride + 0.010648 cardiolipin (tetraoctadecanoyl, n-C18:0) + 0.010648 cardiolipin (14-methyl-hexadecanoyl, anteiso-C17) + 0.010648 cardiolipin (15-methyl-hexadecanoyl, iso-C17) + 0.0030965 CoA + 0.0030965 Co2+ + 0.025011 core oligosaccharide lipid A + 0.084104 CTP + 0.0030965 Cu2+ + 0.076146 L-cysteine + 0.017139 dATP + 0.014903 dCTP + 0.014903 dGTP + DNA replication + 0.02504 dTDP-L-rhamnose + 0.017139 dTTP + 0.0030965 FAD + 0.0030965 Fe2+ + 0.0030965 Fe3+ + 0.21909 L-glutamine + 0.21909 L-glutamate + 0.50987 Glycine + 0.0030965 Reduced glutathione + 0.13541 GTP + 35.5403 H2O + 0.079264 L-histidine + 0.2418 L-isoleucine + 0.0030965 potassium + 0.02504 KDO(2)-lipid IV(A) with laurate + 0.37539 L-leucine + 0.28544 L-lysine + 0.1278 L-methionine + 0.0030965 magnesium + 0.0030965 Mn2+ + 0.0030965 Menaquinone 8 + 0.0030965 NAD+ + 0.0030965 NADP+ + 0.010648 phosphatidylethanolamine (dioctadecanoyl, n-C18:0) + 0.010648 Phosphatidylethanolamine (14-methyl-hexadecanoyl, anteiso-C17) + 0.010648 Phosphatidylethanolamine (15-methyl-hexadecanoyl, iso-C17) + 0.010648 Phosphatidylglycerol (dioctadecanoyl, n-C18:0) + 0.010648 Phosphatidylglycerol (14-methyl-hexadecanoyl, anteiso-C17) + 0.010648 Phosphatidylglycerol (15-methyl-hexadecanoyl, iso-C17) + 0.15452 L-phenylalanine + 0.0030965 Protoheme + 0.18435 L-proline + Protein biosynthesis + 0.0030965 Putrescine + 0.0030965 Pyridoxal 5-phosphate + 0.0030965 Ubiquinone-8 + 0.0030965 Riboflavin + RNA transcription + 0.17946 L-serine + 0.0030965 Siroheme + 0.0030965 sulfate + 0.0030965 Spermidine + 0.0030965 5,6,7,8-Tetrahydrofolate + 0.0030965 Thiamine diphosphate + 0.21107 L-threonine + 0.047202 L-tryptophan + 0.12068 L-tyrosine + 0.025011 Undecaprenyl diphosphate + 0.090832 UTP + 0.35223 L-valine + 0.0030965 Zinc -> 0.025011 Peptidoglycan polymer (n-1 subunits) + 40 ADP + 0.0030965 apoprotein + Produced biomass + 0.0030965 Cobinamide + 0.0030965 5,6-Dimethylbenzimidazole + 40 H+ + 39.9969 phosphate + 0.4846 Diphosphate | cytoplasm | - | - | -